Glycine, serine, alanine, and threonine metabolism in Streptomyces vitaminophilus DSM 41686
Subsystem of EMBL GEMs Streptomyces vitaminophilus DSM 41686, a genome-scale metabolic model of Streptomyces vitaminophilus DSM 41686. It holds 3 reactions and 4 genes.
The model file names no subsystems; reactions are grouped by the subsystem or pathway that their identifiers have in BiGG, VMH, KEGG or MetaCyc, so a group may be only a fragment of its pathway.

1. HSDx, EC 1.1.1.3
   L-Homoserine + NAD+ <=> L-Aspartate 4-semialdehyde + H+ + NADH  (cytosol)
   Genes: WP_026220151.1

2. L-allo-Threonine Aldolase, EC 4.1.2.5
   L-Allo-threonine => Acetaldehyde + Glycine  (cytosol)
   Genes: WP_018385409.1 or WP_018386572.1

3. Threonine aldolase, EC 4.1.2.5
   L-Threonine => Acetaldehyde + Glycine  (cytosol)
   Genes: WP_018382444.1 or WP_018385409.1 or WP_018386572.1